Paraburkholderia_fungorum_MAG_06_testmultiplegenomes (TheMEMOLab/SalmonMicrobialGenomeAtlas_SMGA): Valine, leucine and isoleucine biosynthesis
Organism: Paraburkholderia fungorum
8 reactions and 6 genes.
The model file names no subsystems; reactions are grouped by the subsystem or pathway that their identifiers have in BiGG, VMH, KEGG or MetaCyc, so a group may be only a fragment of its pathway.

1. 2R 3S 3 methylmalate NAD plus oxidoreductase (R_rxn00735), EC 1.1.1.85
   CO2 + NADH + 2-Oxobutanoate ⇌ NAD+ + D-erythro-3-Methylmalate  (cytosol)
   Genes: Paraburkholderia_fungorum_MAG_06__testmultiplegenomes.RAST.CDS.112

2. L Valine pyruvate aminotransferase (R_rxn00904), EC 2.6.1.66
   Pyruvate + L-Valine ⇌ L-Alanine + 3-Methyl-2-oxobutanoate  (cytosol)
   Genes: Paraburkholderia_fungorum_MAG_06__testmultiplegenomes.RAST.CDS.1852

3. acetyl CoA 3 methyl 2 oxobutanoate C acetyltransferase thioester hydrolysing carboxymethyl forming (R_rxn00902), EC 2.3.3.13, 4.1.3.12
   H2O + Acetyl-CoA + 3-Methyl-2-oxobutanoate → H+ + CoA + 3-Carboxy-3-hydroxy-4-methylpentanoate  (cytosol)
   Genes: Paraburkholderia_fungorum_MAG_06__testmultiplegenomes.RAST.CDS.840

4. 2 Isopropylmalate hydro lyase (R_rxn02789), EC 4.2.1.33
   3-Carboxy-3-hydroxy-4-methylpentanoate ⇌ H2O + 2-Isopropylmaleate  (cytosol)
   Genes: Paraburkholderia_fungorum_MAG_06__testmultiplegenomes.RAST.CDS.111 or (Paraburkholderia_fungorum_MAG_06__testmultiplegenomes.RAST.CDS.111 and Paraburkholderia_fungorum_MAG_06__testmultiplegenomes.RAST.CDS.109) or Paraburkholderia_fungorum_MAG_06__testmultiplegenomes.RAST.CDS.109

5. 3 Isopropylmalate hydro lyase (R_rxn02811), EC 4.2.1.33
   3-Carboxy-2-hydroxy-4-methylpentanoate ⇌ H2O + 2-Isopropylmaleate  (cytosol)
   Genes: Paraburkholderia_fungorum_MAG_06__testmultiplegenomes.RAST.CDS.111 or (Paraburkholderia_fungorum_MAG_06__testmultiplegenomes.RAST.CDS.111 and Paraburkholderia_fungorum_MAG_06__testmultiplegenomes.RAST.CDS.109) or Paraburkholderia_fungorum_MAG_06__testmultiplegenomes.RAST.CDS.109

6. 3 Isopropylmalate NAD plus oxidoreductase (R_rxn03062), EC 1.1.1.85
   NAD+ + 3-Carboxy-2-hydroxy-4-methylpentanoate ⇌ H+ + NADH + 3-Carboxy-4-methyl-2-oxopentanoate  (cytosol)
   Genes: Paraburkholderia_fungorum_MAG_06__testmultiplegenomes.RAST.CDS.112

7. R01652 (R_rxn01208)
   H+ + 3-Carboxy-4-methyl-2-oxopentanoate → CO2 + 4-Methyl-2-oxopentanoate  (cytosol)
   Genes: unknown gene

8. 2 3 Dihydroxy 3 methylpentanoate hydro lyase (R_rxn03437), EC 4.2.1.9
   (R)-2,3-Dihydroxy-3-methylpentanoate → H2O + (S)-3-Methyl-2-oxopentanoate  (cytosol)
   Genes: Paraburkholderia_fungorum_MAG_06__testmultiplegenomes.RAST.CDS.2239